Amino acids and related molecules in Clostridium kluyveri DSM 555
Subsystem of EMBL GEMs Clostridium kluyveri DSM 555, a genome-scale metabolic model of Clostridium kluyveri DSM 555. It holds 9 reactions and 5 genes.
The model file names no subsystems; reactions are grouped by the subsystem or pathway that their identifiers have in BiGG, VMH, KEGG or MetaCyc, so a group may be only a fragment of its pathway.

1. Tetrahydrodipicolinate acetyltransferase (APATi), EC 2.3.1.-, 2.3.1.89
   Acetyl-CoA + H2O + 2,3,4,5-Tetrahydrodipicolinate -> Coenzyme A + N Acetyl L 2 amino 6 oxopimelate  (cytosol)
   Genes: WP_012103510.1

2. Acetyl L L diaminopimelate aminotransferase (APTA1i)
   L-Glutamate + N Acetyl L 2 amino 6 oxopimelate -> 2-Oxoglutarate + N6 Acetyl LL 2 6 diaminopimelate  (cytosol)
   Genes: WP_012103544.1

3. N6 acetyl LL 2 6 diaminoheptanedioate amidohydrolase (ADPDA)
   H2O + N6 Acetyl LL 2 6 diaminopimelate <-> LL-2,6-Diaminoheptanedioate + Acetate  (cytosol)

4. Histidinol phosphate transaminase (HSTPTr), EC 2.6.1.9
   L-Glutamate + 3-(Imidazol-4-yl)-2-oxopropyl phosphate -> 2-Oxoglutarate + H+ + L-Histidinol phosphate  (cytosol)
   Genes: WP_012101683.1

5. O succinylhomoserine lyase  methanethiol (SHSL3), EC 4.2.99.9
   O-Succinyl-L-homoserine + Methanethiol -> H+ + L-Methionine + Succinate  (cytosol)

6. L methionine R oxide  H2O2 (METSR_R2)
   Hydrogen peroxide + L-Methionine -> H2O + L methionine R oxide  (cytosol)
   Genes: WP_012102780.1

7. L methionine R oxide reductase  trdrd (METSR_R1)
   Reduced thioredoxin + L methionine R oxide -> H2O + L-Methionine + Oxidized thioredoxin  (cytosol)
   Genes: WP_012102780.1

8. L methionine S oxide reductase  H2O2 (METSR_S2)
   Hydrogen peroxide + L-Methionine -> H2O + L Methionine S oxide  (cytosol)
   Genes: WP_011988912.1

9. L methionine S oxide reductase  trdrd (METSR_S1), EC 1.8.4.13, 1.8.4.14
   Reduced thioredoxin + L Methionine S oxide -> H2O + L-Methionine + Oxidized thioredoxin  (cytosol)
   Genes: WP_011988912.1

Genes: WP_012103510.1, WP_012103544.1, WP_012101683.1, WP_012102780.1, WP_011988912.1